Phytohormone action > brassinosteroid > biosynthesis > steroid 5-alpha-reductase (DET2)
Elaeis guineensis, MapMan bin assignment (PLAZA 5.0)

Identifier: 11.3.1.3
Parent bin: Phytohormone action > brassinosteroid > biosynthesis

Genes assigned to this bin (2):
- p5.00_sc00084_p0062
- p5.00_sc00084_p0063
